One subsystem of EMBL GEMs Actinomadura meyerae DSM 44715, a genome-scale metabolic model of Actinomadura meyerae DSM 44715: 14 reactions and 16 genes.
The model file names no subsystems; reactions are grouped by the subsystem or pathway that their identifiers have in BiGG, VMH, KEGG or MetaCyc, so a group may be only a fragment of its pathway.

1. Folate reductase, EC 1.5.1.3
   NADPH + Folate → 7,8-Dihydrofolate + NADP+  (cytosol)
   Genes: WP_089328676.1

2. Glycolaldehyde dehydrogenase, EC 1.2.1.21
   Glycolaldehyde + H2O + NAD+ → Glycolate + 2 H+ + NADH  (cytosol)
   Genes: WP_089327130.1 or WP_089327769.1 or WP_089330313.1

3. 2-amino-4-hydroxy-6-hydroxymethyldihydropteridine diphosphokinase
   ATP + 2 Amino 4 hydroxy 6 hydroxymethyl 7 8 dihydropteridine → AMP + H+ + 2 Amino 4 hydroxy 6 hydroxymethyl 7 8 dihydropteridine diphosphate  (cytosol)
   Genes: WP_089329096.1

4. Dihydropteroate synthase, EC 2.5.1.15
   4-Aminobenzoate + 2 Amino 4 hydroxy 6 hydroxymethyl 7 8 dihydropteridine diphosphate → Dihydropteroate + Diphosphate  (cytosol)
   Genes: WP_089327397.1 or WP_089329099.1

5. Methylenetetrahydrofolate dehydrogenase (NADP), EC 1.5.1.5
   5,10-Methylenetetrahydrofolate + NADP+ ⇌ 5,10-Methenyltetrahydrofolate + NADPH  (cytosol)
   Genes: WP_089324610.1 or WP_089329738.1

6. Methenyltetrahydrofolate cyclohydrolase, EC 3.5.4.9
   H2O + 5,10-Methenyltetrahydrofolate ⇌ 10-Formyltetrahydrofolate + H+  (cytosol)
   Genes: WP_089324610.1 or WP_089329738.1

7. Formyltetrahydrofolate deformylase, EC 3.5.1.10
   10-Formyltetrahydrofolate + H2O → Formate + H+ + 5,6,7,8-Tetrahydrofolate  (cytosol)
   Genes: WP_089326602.1 or WP_089329767.1

8. Tetrahydrofolate aminomethyltransferase, EC 2.1.2.10
   H2O + 5,10-Methenyltetrahydrofolate → 5-Formyltetrahydrofolate + H+  (cytosol)
   Genes: WP_089325833.1

9. Aminomethyltransferase, EC 2.1.2.10
   5-Formyltetrahydrofolate + H+ → H2O + 5,10-Methenyltetrahydrofolate  (cytosol)
   Genes: WP_089327042.1

10. 5 formethyltetrahydrofolate cyclo ligase, EC 6.3.3.2
   5-Formyltetrahydrofolate + ATP → ADP + 5,10-Methenyltetrahydrofolate + Phosphate  (cytosol)
   Genes: WP_089327042.1

11. Methylenetetrahydrofolate dehydrogenase  NAD, EC 1.5.1.15
   5,10-Methylenetetrahydrofolate + NAD+ → 5,10-Methenyltetrahydrofolate + NADH  (cytosol)
   Genes: WP_089324610.1 or WP_089326795.1

12. 5,10-methylenetetrahydrofolate reductase (NADH), EC 1.5.1.20
   2 H+ + 5,10-Methylenetetrahydrofolate + NADH → 5-Methyltetrahydrofolate + NAD+  (cytosol)
   Genes: WP_089324069.1

13. 5,10-methylenetetrahydrofolate reductase (NADH), EC 1.5.1.20
   H+ + 5,10-Methylenetetrahydrofolate + NADH → 5-Methyltetrahydrofolate + NAD+  (cytosol)
   Genes: WP_089324069.1

14. 5 10 methylenetetrahydrofolatereductase  NADPH, EC 1.5.1.20
   2 H+ + 5,10-Methylenetetrahydrofolate + NADPH → 5-Methyltetrahydrofolate + NADP+  (cytosol)
   Genes: WP_089324069.1 or WP_089329736.1

Subsystem: Folate Metabolism